Pyrimidine metabolism in Massilia yuzhufengensis CGMCC 1 12041
Subsystem of EMBL GEMs Massilia yuzhufengensis CGMCC 1 12041, a genome-scale metabolic model of Massilia yuzhufengensis CGMCC 1 12041. It holds 4 reactions and 3 genes.
The model file names no subsystems; reactions are grouped by the subsystem or pathway that their identifiers have in BiGG, VMH, KEGG or MetaCyc, so a group may be only a fragment of its pathway.

- CTP + H+ + H2O → Ammonium + UTP in the cytosol. DCTP deaminase (EC 3.5.4.13), encoded by WP_091876457.1.
- H2O + UTP → H+ + Phosphate + UDP in the cytosol. Nucleoside-triphosphatase (UTP) (EC 3.6.1.5), encoded by WP_091876865.1.
- Cytidine + ITP → CMP + H+ + IDP in the cytosol. ITP:cytidine 5'-phosphotransferase (EC 2.7.1.48), encoded by WP_091875488.1.
- ITP + Uridine → H+ + IDP + UMP in the cytosol. Uridine kinase (ITP:Uridine) (EC 2.7.1.48), encoded by WP_091875488.1.

Genes: WP_091876457.1, WP_091875488.1, WP_091876865.1